Complex: Predicted complex HNRNPA0-HNRNPA1-HNRNPA2B1-HNRNPA3 and others
Organism: Homo sapiens
Complex Portal accession: CPX-16834

Components:
1. HNRNPR (Heterogeneous nuclear ribonucleoprotein R, UniProt O43390)
2. HNRNPA1 (Heterogeneous nuclear ribonucleoprotein A1, UniProt P09651)
3. HNRNPL (Heterogeneous nuclear ribonucleoprotein L, UniProt P14866)
4. HNRNPA2B1 (Heterogeneous nuclear ribonucleoproteins A2/B1, UniProt P22626)
5. HNRNPH3 (Heterogeneous nuclear ribonucleoprotein H3, UniProt P31942)
6. HNRNPA3 (Heterogeneous nuclear ribonucleoprotein A3, UniProt P51991)
7. HNRNPA0 (Heterogeneous nuclear ribonucleoprotein A0, UniProt Q13151)
8. HNRNPD (Heterogeneous nuclear ribonucleoprotein D0, UniProt Q14103)
9. HNRNPAB (Heterogeneous nuclear ribonucleoprotein A/B, UniProt Q99729)
10. RALY (RNA-binding protein Raly, UniProt Q9UKM9)

hu.MAP: huMAP3_06093.1
Evidence: machine learning method evidence used in automatic assertion (ECO:0008004)